One subsystem of EMBL GEMs Carnobacterium jeotgali MS3, a genome-scale metabolic model of Carnobacterium jeotgali MS3: 3 reactions and 1 gene.
The model file names no subsystems; reactions are grouped by the subsystem or pathway that their identifiers have in BiGG, VMH, KEGG or MetaCyc, so a group may be only a fragment of its pathway.

reaction | equation | compartment | EC | gene rule | PMID
Butyrate kinase | ATP + Butyrate (n-C4:0) -> ADP + Butanoyl phosphate | cytosol | 2.7.2.7 | - | -
Phosphate butyryltransferase | Butanoyl-CoA + Phosphate <-> CoA + Butanoyl phosphate | cytosol | 2.3.1.19 | WP_007720906.1 | -
HCO3 equilibration reaction | CO2 + H2O <-> H+ + Bicarbonate | cytosol | 4.2.1.1 | none (spontaneous) | -

Subsystem: Butanoate metabolism